FMN biosynthesis in Sphaerisporangium krabiense

Class: Cofactor biosynthesis. Proteins placed by automatic annotation (unreviewed entries).

Sub-pathway: FMN from riboflavin (ATP route)
Step 1 of 1: riboflavin kinase (EC 2.7.1.26); FAD synthase (EC 2.7.7.2). Genes: BJ981_004336 (A0A7W8Z762)
  riboflavin + ATP = FMN + ADP + H(+) [RHEA:14357]
  FMN + ATP + H(+) = FAD + diphosphate [RHEA:17237]
